NAD(+) biosynthesis in Hymenobacter edaphi

Class: Cofactor biosynthesis. Proteins placed by automatic annotation (unreviewed entries).

Sub-pathway: nicotinate D-ribonucleotide from nicotinate
Step 1 of 1: nicotinate phosphoribosyltransferase (EC 6.3.4.21). Genes: DLM85_09410 (A0A328BT84)
  5-phospho-alpha-D-ribose 1-diphosphate + nicotinate + ATP + H2O = nicotinate beta-D-ribonucleotide + ADP + phosphate + diphosphate [RHEA:36163]

Sub-pathway: quinolinate from L-kynurenine
Step 1 of 3: kynurenine 3-monooxygenase (EC 1.14.13.9). Genes: kmo (DLM85_18385, A0A328BFQ7)
  L-kynurenine + NADPH + O2 + H(+) = 3-hydroxy-L-kynurenine + NADP(+) + H2O [RHEA:20545]
Step 2 of 3: kynureninase (EC 3.7.1.3). Genes: kynU (DLM85_18365, A0A328BAZ6)
  L-kynurenine + H2O = anthranilate + L-alanine + H(+) [RHEA:16813]
  3-hydroxy-L-kynurenine + H2O = 3-hydroxyanthranilate + L-alanine + H(+) [RHEA:25143]
Step 3 of 3: 3-hydroxyanthranilate 3,4-dioxygenase (EC 1.13.11.6). Genes: nbaC (DLM85_18350, A0A328BHV8)
  3-hydroxyanthranilate + O2 = (2Z,4Z)-2-amino-3-carboxymuconate 6-semialdehyde [RHEA:17953]

Sub-pathway: nicotinate D-ribonucleotide from quinolinate
Step 1 of 1: nicotinate-nucleotide diphosphorylase (carboxylating) (EC 2.4.2.19). Genes: nadC (DLM85_22840, A0A328B731)
  nicotinate beta-D-ribonucleotide + CO2 + diphosphate = quinolinate + 5-phospho-alpha-D-ribose 1-diphosphate + 2 H(+) [RHEA:12733]

Sub-pathway: deamido-NAD(+) from nicotinate D-ribonucleotide
Step 1 of 1: nicotinate-nucleotide adenylyltransferase (EC 2.7.7.18). Genes: nadD (DLM85_11025, A0A328BGV8)
  nicotinate beta-D-ribonucleotide + ATP + H(+) = deamido-NAD(+) + diphosphate [RHEA:22860]

Sub-pathway: NAD(+) from deamido-NAD(+) (L-Gln route)
Step 1 of 1: NAD(+) synthase (glutamine-hydrolyzing) (EC 6.3.5.1). Genes: nadE (DLM85_13475, A0A328BGP3)
  deamido-NAD(+) + L-glutamine + ATP + H2O = L-glutamate + AMP + diphosphate + NAD(+) + H(+) [RHEA:24384]
